Pathway: Styrene degradation - Psychroserpens sp. NJDZ02
KEGG pathway psyn00643
Organism: Psychroserpens sp. NJDZ02 (Prokaryotes > Bacteria > Bacteroidota > Psychroserpens)
Derived from the reference map by orthology, which does not show that the pathway is active here.
Class: Metabolism > Xenobiotics biodegradation and metabolism

Reactions
Homogentisate => 4-Maleylacetoacetate. Homogentisate + Oxygen <=> 4-Maleylacetoacetate (R02519, EC 1.13.11.5). Catalysed by homogentisate 1,2-dioxygenase: E9099_08380.
4-Fumarylacetoacetate => Fumarate + Acetoacetate. Acetoacetate + Fumarate <=> 4-Fumarylacetoacetate + H2O (R01364, EC 3.7.1.2). Catalysed by fumarylacetoacetase: fahA (E9099_18695).
Acrylamide => Acrylic acid. Acrylic acid + Ammonia <=> Acrylamide + H2O (R05551, EC 3.5.1.4). Catalysed by amidase: E9099_01725.
2-Phenylacetamide => Phenylacetic acid. 2-Phenylacetamide + H2O <=> Phenylacetic acid + Ammonia (R02540, EC 3.5.1.4). Catalysed by amidase: E9099_01725.
Phenylacetonitrile => Phenylacetic acid. Phenylacetonitrile + 2 H2O <=> Phenylacetic acid + Ammonia (R07855, EC 3.5.5.1). Catalysed by nitrilase: E9099_03700.
